Organism: Miscanthus sinensis
Source: MapMan bin assignment (PLAZA 5.0)

Genes assigned to this bin (4):
Misin08G164900 Misin08G168300 Misin07G357200 Misin08G165300

MapMan bin: Protein homeostasis > ubiquitin-proteasome system > N-degron pathways > Pro/N-degron pathway > GID ubiquitination complex > component RanBPM/GID1
Identifier: 19.2.1.3.1.1
Parent bin: Protein homeostasis > ubiquitin-proteasome system > N-degron pathways > Pro/N-degron pathway > GID ubiquitination complex
